MapMan bin: Cytoskeleton organisation > microfilament network > actin polymerisation > SCAR/WAVE ARP2/3-activating complex > component SCAR
Species: Solanum lycopersicum
Database: MapMan bin assignment (MapMan store resource 539)
Identifier: 20.2.2.2.4
Parent bin: Cytoskeleton organisation > microfilament network > actin polymerisation > SCAR/WAVE ARP2/3-activating complex

Genes assigned to this bin (2):
- LOC101267374 (protein SCAR3)
- LOC101259665 (protein SCAR2)
